Path2Models BMID000000141011: Ether lipid metabolism
Organism: Nasonia vitripennis
12 reactions and 14 genes.
The model assigns no subsystems; reactions are grouped by the KEGG pathway of their KEGG reaction, so a group may be only a fragment of its pathway. Arrows are two-way because the pipeline did not curate directions.

- 1-acylglycerone 3-phosphate + fatty alcohol <-> Long-chain acid anion + O-alkylglycerone phosphate in the intracellular. 1-Acyl-glycerone-3-phosphate:long-chain-alcohol O-3-phospho-2-oxopropanyltransferase (EC 2.5.1.26), encoded by Agps.
- H2O + 2-Acyl-1-alkyl-sn-glycero-3-phosphate <-> 2 H(+) + phosphate + 1-alkyl-2-acyl-sn-glycerol in the intracellular. 1-Alkyl-2-acyl-sn-glycero-3-phosphate phosphohydrolase (EC 3.1.3.4), encoded by wun or Lpin.
- CDP-ethanolamine(1-) + 1-alkyl-2-acyl-sn-glycerol <-> CMP + 1-alkyl-2-acyl-sn-glycero-3-phosphoethanolamine in the intracellular. CDPethanolamine:1-alkyl-2-acylglycerol ethanolaminephosphotransferase (EC 2.7.8.1), encoded by LOC100114778 or bbc.
- H(+) + 1-alkyl-sn-glycero-3-phosphocholine + acetate <-> 1-alkyl-2-acetyl-sn-glycero-3-phosphocholine + H2O in the intracellular. 1-Alkyl-2-acetyl-sn-glycero-3-phosphocholine acetohydrolase (EC 3.1.1.47), encoded by Lis-1 or LPCAT.
- 1-alkyl-sn-glycero-3-phosphocholine + acetyl-CoA(4-) <-> CoA + 1-alkyl-2-acetyl-sn-glycero-3-phosphocholine in the intracellular. Acetyl-CoA:1-alkyl-sn-glycero-3-phosphocholine 2-O-acetyltransferase (EC 2.3.1.67), encoded by LPCAT or Lis-1.
- 1-alkyl-sn-glycero-3-phosphocholine + fatty acid anion <-> 2-acyl-1-alkyl-sn-glycero-3-phosphocholine + H2O in the intracellular. Plasmanylcholine 2-acylhydrolase (EC 3.1.1.4), encoded by GXIVsPLA2 or LOC100117598 or GIIIspla2 or LOC100118491 or LOC100121363 or LPCAT.
- 1-alkyl-sn-glycero-3-phosphocholine + acyl-CoA <-> CoA + 2-acyl-1-alkyl-sn-glycero-3-phosphocholine in the intracellular. Acyl-CoA:1-alkyl-sn-glycero-3-phosphocholine O-acyltransferase (EC 2.3.1.23, 2.3.1.63), encoded by LPCAT or GXIVsPLA2 or LOC100117598 or GIIIspla2 or LOC100118491 or LOC100121363.
- 1-(alk-1-enyl)-sn-glycero-3-phosphoethanolamine + fatty acid anion <-> 1-(alk-1-enyl)-2-acyl-sn-glycero-3-phosphoethanolamine + H2O in the intracellular. Plasmenylethanolamine 2-acylhydrolase (EC 3.1.1.4), encoded by GXIVsPLA2 or LOC100117598 or GIIIspla2 or LOC100118491 or LOC100121363.
- H(+) + 1-(alk-1-enyl)-2-acyl-sn-glycero-3-phosphoethanolamine + CMP <-> 1-O-(alk-1-enyl)-2-O-acylglycerol + CDP-ethanolamine(1-) in the intracellular. R07384 (EC 2.7.8.1), encoded by LOC100114778 or bbc.
- H(+) + phosphoethanolamine + 1-O-(alk-1-enyl)-2-O-acylglycerol <-> 1-(alk-1-enyl)-2-acyl-sn-glycero-3-phosphoethanolamine + H2O in the intracellular. Plasmenylethanolamine ethanolamine phosphohydrolase (EC 3.1.4.3), encoded by LOC100114778 or bbc.
- H(+) + 1-(alk-1-enyl)-2-acyl-sn-glycero-3-phosphoethanolamine + H2O <-> ethanolamine + 2-Acyl-1-(1-alkenyl)-sn-glycero-3-phosphate in the intracellular. R07385 (EC 3.1.4.4), encoded by LOC100118822 or Pld.
- CoA + 1-(alk-1-enyl)-2-acyl-sn-glycero-3-phosphoethanolamine <-> acyl-CoA + 1-(alk-1-enyl)-sn-glycero-3-phosphoethanolamine in the intracellular. Acyl-CoA:1-alkenylglycerophosphoethanolamine O-acyltransferase (EC 2.3.1.121), encoded by GXIVsPLA2 or LOC100117598 or GIIIspla2 or LOC100118491 or LOC100121363.